One subsystem of AGORA2 Bacteroides faecis ERR1203949, a genome-scale metabolic model of Bacteroides faecis ERR1203949, version 2.01: 111 reactions and 15 genes.

reaction | equation | compartment | EC | gene rule | PMID
1-tetradecanoyl-sn-glycerol 3-phosphate O-acyltransferase (n-C12:0) | 1-acyl-sn-glycerol 3-phosphate(2-) + Dodecanoyl-ACP (n-C12:0ACP) -> acyl carrier protein + 1,2-didodecanoyl-sn-glycerol 3-phosphate | cytosol | 2.3.1.51 | ERR1203949.contigs.RAST.CDS.3383 | -
2-methylbutanoyl-CoA[acyl-carrier-protein] transferase | 2-methylbutanoyl-CoA(4-) + acyl carrier protein <-> 2-methylbutanoyl-ACP,2-methylbutyryl-ACP + CoA | cytosol | 2.3.1.180 | ERR1203949.contigs.RAST.CDS.3248 | -
14-methyl-hexa-decanoyl-ACP[acyl-carrier-protein] transferase | 14-methyl-hexa-decanoyl-ACP + CoA <-> acyl carrier protein + fa12coa,Anteiso-C17:0 CoA Anteisoheptadecanoyl-CoA | cytosol | 2.3.1.180 | ERR1203949.contigs.RAST.CDS.3248 | -
12-methyl-tetra-decanoyl-ACP[acyl-carrier-protein] transferase | 12-methyl-tetra-decanoyl-ACP + CoA <-> acyl carrier protein + fa4coa,Anteiso-C15:0 CoA Anteisopentadecanoyl-CoA | cytosol | 2.3.1.180 | ERR1203949.contigs.RAST.CDS.3248 | -
2-methylpropionyl-CoA[acyl-carrier-protein] transferase | acyl carrier protein + isobutyryl-CoA(4-) <-> 2-methylpropionyl-ACP,isobutyryl-ACP + CoA | cytosol | 2.3.1.180 | ERR1203949.contigs.RAST.CDS.3248 | -
14-methyl-pentadecanoyl-ACP[acyl-carrier-protein] transferase | 14-methyl-pentadecanoyl-ACP + CoA <-> acyl carrier protein + fa6coa,Iso-C16:0 CoA Isohexadecanoyl-CoA | cytosol | 2.3.1.180 | ERR1203949.contigs.RAST.CDS.3248 | -
15-methyl-hexa-decanoyl-ACP[acyl-carrier-protein] transferase | 15-methyl-hexa-decanoyl-ACP + CoA <-> acyl carrier protein + fa11coa, Iso-C17:0 CoA Isoheptadecanoyl-CoA | cytosol | 2.3.1.180 | ERR1203949.contigs.RAST.CDS.3248 | -
13-methyl-tetra-decanoyl-ACP[acyl-carrier-protein] transferase | 13-methyl-tetra-decanoyl-ACP + CoA <-> acyl carrier protein + fa3coa,Iso-C15:0 CoA Isopentadecanoyl-CoA | cytosol | 2.3.1.180 | ERR1203949.contigs.RAST.CDS.3248 | -
12-methyl-tridecanoyl-ACP[acyl-carrier-protein] transferase | 12-methyl-tridecanoyl-ACP + CoA <-> acyl carrier protein + fa1coa,Iso-C14:0 CoA Isotetradecanoyl-CoA | cytosol | 2.3.1.180 | ERR1203949.contigs.RAST.CDS.3248 | -
3-methylbutanoyl-CoA[acyl-carrier-protein] transferase | acyl carrier protein + Isovaleryl-CoA <-> 3-methylbutanoyl-ACP,isovaleryl-ACP + CoA | cytosol | 2.3.1.180 | ERR1203949.contigs.RAST.CDS.3248 | -
hexadecanoyl-ACP[acyl-carrier-protein] transferase | CoA + Palmitoyl-ACP (n-C16:0ACP) <-> acyl carrier protein + Palmitoyl-CoA (n-C16:0CoA) | cytosol | 2.3.1.180 | ERR1203949.contigs.RAST.CDS.3248 | -
stearyl-ACP[acyl-carrier-protein] transferase | CoA + Octadecanoyl-ACP (n-C18:0ACP) <-> acyl carrier protein + Stearoyl-CoA (n-C18:0CoA) | cytosol | 2.3.1.180 | ERR1203949.contigs.RAST.CDS.3248 | -
tetradecanoyl-ACP[acyl-carrier-protein] transferase | CoA + Myristoyl-ACP (n-C14:0ACP) <-> acyl carrier protein + Tetradecanoyl-CoA (n-C14:0CoA) | cytosol | 2.3.1.180 | ERR1203949.contigs.RAST.CDS.3248 | -
myristoyl-1-acylglycerol-3-phosphate O-acyltransferase | 1-tetradecanoyl-sn-glycerol 3-phosphate + Tetradecanoyl-CoA (n-C14:0CoA) -> CoA + 1,2-ditetradecanoyl-sn-glycerol 3-phosphate | cytosol | 2.3.1.51 | ERR1203949.contigs.RAST.CDS.3383 | -
CDP-diacylglycerol synthetase (n-C14:0) | CTP + H+ + 1,2-ditetradecanoyl-sn-glycerol 3-phosphate -> CDP-1,2-ditetradecanoylglycerol + Diphosphate | cytosol | 2.7.7.41 | ERR1203949.contigs.RAST.CDS.4160 | -
Phosphatidylglycerol synthase (n-C14:0) | CDP-1,2-ditetradecanoylglycerol + Glycerol 3-phosphate -> CMP + H+ + Phosphatidylglycerophosphate (ditetradecanoyl, n-C14:0) | cytosol | 2.7.8.5 | ERR1203949.contigs.RAST.CDS.3526 | -
phosphatidylglycerol phosphate phosphatase (n-C14:0) | H2O + Phosphatidylglycerophosphate (ditetradecanoyl, n-C14:0) -> Phosphatidylglycerol (ditetradecanoyl, n-C14:0) + phosphate | cytosol | 3.1.3.27 | ERR1203949.contigs.RAST.CDS.3528 | -
myristoyl-cardiolipin synthase | 2 Phosphatidylglycerol (ditetradecanoyl, n-C14:0) <-> cardiolipin (tetratetradecanoyl, n-C14:0) + Glycerol | cytosol | 2.7.8.- | ERR1203949.contigs.RAST.CDS.3323 or ERR1203949.contigs.RAST.CDS.4958 | -
palmitoyl-cardiolipin synthase | 2 Phosphatidylglycerol (dihexadecanoyl, n-C16:0) <-> cardiolipin (tetrahexadecanoyl, n-C16:0) + Glycerol | cytosol | 2.7.8.- | ERR1203949.contigs.RAST.CDS.4958 or ERR1203949.contigs.RAST.CDS.3323 | -
stearoyl-cardiolipin synthase | 2 Phosphatidylglycerol (dioctadecanoyl, n-C18:0) <-> cardiolipin (tetraoctadecanoyl, n-C18:0) + Glycerol | cytosol | 2.7.8.- | ERR1203949.contigs.RAST.CDS.4958 or ERR1203949.contigs.RAST.CDS.3323 | -
anteisopentadecanoyl-cardiolipin synthase | 2 Phosphatidylglycerol (12-methyl-tetradecanoyl, anteiso-C15) <-> cardiolipin (12-methyl-tetradecanoyl, anteiso-C15) + Glycerol | cytosol | 2.7.8.- | ERR1203949.contigs.RAST.CDS.4958 or ERR1203949.contigs.RAST.CDS.3323 | -
anteisoheptadecanoyl-cardiolipin synthase | 2 Phosphatidylglycerol (14-methyl-hexadecanoyl, anteiso-C17) <-> cardiolipin (14-methyl-hexadecanoyl, anteiso-C17) + Glycerol | cytosol | 2.7.8.- | ERR1203949.contigs.RAST.CDS.3323 or ERR1203949.contigs.RAST.CDS.4958 | -
isotetradecanoyl-cardiolipin synthase | 2 Phosphatidylglycerol (12-methyltridecanoyl, iso-C14) <-> cardiolipin (12-methyl-tridecanoyl, iso-C14) + Glycerol | cytosol | 2.7.8.- | ERR1203949.contigs.RAST.CDS.3323 or ERR1203949.contigs.RAST.CDS.4958 | -
isopentadecanoyl-cardiolipin synthase | 2 Phosphatidylglycerol (13-methyltetradecanoyl, iso-C15) <-> cardiolipin (13-methyl-tetradecanoyl, iso-C15) + Glycerol | cytosol | 2.7.8.- | ERR1203949.contigs.RAST.CDS.4958 or ERR1203949.contigs.RAST.CDS.3323 | -
isohexadecanoyl-cardiolipin synthase | 2 Phosphatidylglycerol (14-methylpentadecanoyl, iso-C16) <-> cardiolipin (14-methyl-pentadecanoyl, iso-C16) + Glycerol | cytosol | 2.7.8.- | ERR1203949.contigs.RAST.CDS.4958 or ERR1203949.contigs.RAST.CDS.3323 | -
isoheptadecanoyl-cardiolipin synthase | 2 Phosphatidylglycerol (15-methyl-hexadecanoyl, iso-C17) <-> cardiolipin (15-methyl-hexadecanoyl, iso-C17) + Glycerol | cytosol | 2.7.8.- | ERR1203949.contigs.RAST.CDS.4958 or ERR1203949.contigs.RAST.CDS.3323 | -
Glycerol Kinase | ATP + Glycerol -> ADP + Glycerol 3-phosphate + H+ | cytosol | 2.7.1.30 | - | -
anteisoheptadecanoyl-glycerol-3-phosphate O-acyltransferase | fa12coa,Anteiso-C17:0 CoA Anteisoheptadecanoyl-CoA + Glycerol 3-phosphate -> 1-anteisoheptadecanoyl-sn-glycerol 3-phosphate (14-methyl-hexadecanoyl, anteiso-C17) + CoA | cytosol | 2.3.1.15 | - | -
anteisoheptadecanoyl-1-acylglycerol-3-phosphate O-acyltransferase | 1-anteisoheptadecanoyl-sn-glycerol 3-phosphate (14-methyl-hexadecanoyl, anteiso-C17) + fa12coa,Anteiso-C17:0 CoA Anteisoheptadecanoyl-CoA -> CoA + 1,2-dianteisoheptadecanoyl-sn-glycerol 3-phosphate (14-methyl-hexadecanoyl, anteiso-C17) | cytosol | 2.3.1.51 | ERR1203949.contigs.RAST.CDS.3383 | -
anteisoheptadecanoyl-phosphatidate cytidylyltransferase | CTP + H+ + 1,2-dianteisoheptadecanoyl-sn-glycerol 3-phosphate (14-methyl-hexadecanoyl, anteiso-C17) -> CDP-1,2-dianteisoheptadecanoylglycerol (14-methyl-hexadecanoyl, anteiso-C17) + Diphosphate | cytosol | 2.7.7.41 | ERR1203949.contigs.RAST.CDS.4160 | -
anteisoheptadecanoyl-CDPdiacylglycerolsn-glycerol-3-phosphate 3-phosphatidyltransferase | CDP-1,2-dianteisoheptadecanoylglycerol (14-methyl-hexadecanoyl, anteiso-C17) + Glycerol 3-phosphate -> CMP + H+ + Phosphatidylglycerophosphate (14-methyl-hexadecanoyl, anteiso-C17) | cytosol | 2.7.8.5 | ERR1203949.contigs.RAST.CDS.3526 | -
anteisoheptadecanoyl-Phosphatidylglycerophosphate phosphohydrolase | H2O + Phosphatidylglycerophosphate (14-methyl-hexadecanoyl, anteiso-C17) -> Phosphatidylglycerol (14-methyl-hexadecanoyl, anteiso-C17) + phosphate | cytosol | 3.1.3.27 | ERR1203949.contigs.RAST.CDS.3528 | -
anteisoheptadecanoyl-CDPdiacylglycerol-serine O-phosphatidyltransferase | CDP-1,2-dianteisoheptadecanoylglycerol (14-methyl-hexadecanoyl, anteiso-C17) + L-serine -> CMP + H+ + Phosphatidylserine (14-methyl-hexadecanoyl, anteiso-C17) | cytosol | 2.7.8.8 | ERR1203949.contigs.RAST.CDS.2571 | -
anteisoheptadecanoyl-phosphatidylserine decarboxylase | H+ + Phosphatidylserine (14-methyl-hexadecanoyl, anteiso-C17) -> CO2 + Phosphatidylethanolamine (14-methyl-hexadecanoyl, anteiso-C17) | cytosol | 4.1.1.65 | ERR1203949.contigs.RAST.CDS.2572 | -
isoheptadecanoyl-glycerol-3-phosphate O-acyltransferase | Glycerol 3-phosphate + fa11coa, Iso-C17:0 CoA Isoheptadecanoyl-CoA -> 1-isoheptadecanoyl-sn-glycerol 3-phosphate (15-methyl-hexadecanoyl, iso-C17) + CoA | cytosol | 2.3.1.15 | - | -
isoheptadecanoyl-1-acylglycerol-3-phosphate O-acyltransferase | 1-isoheptadecanoyl-sn-glycerol 3-phosphate (15-methyl-hexadecanoyl, iso-C17) + fa11coa, Iso-C17:0 CoA Isoheptadecanoyl-CoA -> CoA + 1,2-diisoheptadecanoyl-sn-glycerol 3-phosphate (15-methyl-hexadecanoyl, iso-C17) | cytosol | 2.3.1.51 | ERR1203949.contigs.RAST.CDS.3383 | -
isoheptadecanoyl-phosphatidate cytidylyltransferase | CTP + H+ + 1,2-diisoheptadecanoyl-sn-glycerol 3-phosphate (15-methyl-hexadecanoyl, iso-C17) -> CDP-1,2-diisoheptadecanoylglycerol (15-methyl-hexadecanoyl, iso-C17) + Diphosphate | cytosol | 2.7.7.41 | ERR1203949.contigs.RAST.CDS.4160 | -
isoheptadecanoyl-CDPdiacylglycerolsn-glycerol-3-phosphate 3-phosphatidyltransferase | CDP-1,2-diisoheptadecanoylglycerol (15-methyl-hexadecanoyl, iso-C17) + Glycerol 3-phosphate -> CMP + H+ + Phosphatidylglycerophosphate (15-methyl-hexadecanoyl, iso-C17) | cytosol | 2.7.8.5 | ERR1203949.contigs.RAST.CDS.3526 | -
isoheptadecanoyl-Phosphatidylglycerophosphate phosphohydrolase | H2O + Phosphatidylglycerophosphate (15-methyl-hexadecanoyl, iso-C17) -> Phosphatidylglycerol (15-methyl-hexadecanoyl, iso-C17) + phosphate | cytosol | 3.1.3.27 | ERR1203949.contigs.RAST.CDS.3528 | -
isoheptadecanoyl-CDPdiacylglycerol-serine O-phosphatidyltransferase | CDP-1,2-diisoheptadecanoylglycerol (15-methyl-hexadecanoyl, iso-C17) + L-serine -> CMP + H+ + Phosphatidylserine (15-methyl-hexadecanoyl, iso-C17) | cytosol | 2.7.8.8 | ERR1203949.contigs.RAST.CDS.2571 | -
isoheptadecanoyl-phosphatidylserine decarboxylase | H+ + Phosphatidylserine (15-methyl-hexadecanoyl, iso-C17) -> CO2 + Phosphatidylethanolamine (15-methyl-hexadecanoyl, iso-C17) | cytosol | 4.1.1.65 | ERR1203949.contigs.RAST.CDS.2572 | -
Glycerol-3-Phosphate Dehydrogenase (NAD) | Glycerol 3-phosphate + NAD+ <-> Dihydroxyacetone phosphate + H+ + NADH | cytosol | 1.1.1.94 | ERR1203949.contigs.RAST.CDS.710 | -
Alkaline Phosphatase | Dihydroxyacetone phosphate + H2O -> glycerone + phosphate | cytosol | 3.1.3.1 | ERR1203949.contigs.RAST.CDS.5283 or ERR1203949.contigs.RAST.CDS.3041 | -
glycerol-3-phosphate dehydrogenase (NADP) | Glycerol 3-phosphate + NADP+ -> Dihydroxyacetone phosphate + H+ + NADPH | cytosol | 1.1.1.94 | ERR1203949.contigs.RAST.CDS.710 | -
Phosphatidylglycerol synthase (n-C12:0) | CDP-1,2-didodecanoylglycerol + Glycerol 3-phosphate -> CMP + H+ + Phosphatidylglycerophosphate (didodecanoyl, n-C12:0) | cytosol | 2.7.8.5 | ERR1203949.contigs.RAST.CDS.3526 | -
phosphatidylglycerol phosphate phosphatase (n-C14:0) | H2O + Phosphatidylglycerophosphate (didodecanoyl, n-C12:0) -> Phosphatidylglycerol (didodecanoyl, n-C12:0) + phosphate | cytosol | 3.1.3.27 | ERR1203949.contigs.RAST.CDS.3528 | -
Phosphatidylglycerol synthase (n-C14:1) | CDP-1,2-ditetradec-7-enoylglycerol + Glycerol 3-phosphate -> CMP + H+ + Phosphatidylglycerophosphate (ditetradec-7-enoyl, n-C14:1) | cytosol | 2.7.8.5 | ERR1203949.contigs.RAST.CDS.3526 | -
phosphatidylglycerol phosphate phosphatase (n-C14:1) | H2O + Phosphatidylglycerophosphate (ditetradec-7-enoyl, n-C14:1) -> Phosphatidylglycerol (ditetradec-7-enoyl, n-C14:1) + phosphate | cytosol | 3.1.3.27 | ERR1203949.contigs.RAST.CDS.3528 | -
Phosphatidylglycerol synthase (n-C16:0) | CDP-1,2-dihexadecanoylglycerol + Glycerol 3-phosphate -> CMP + H+ + Phosphatidylglycerophosphate (dihexadecanoyl, n-C16:0) | cytosol | 2.7.8.5 | ERR1203949.contigs.RAST.CDS.3526 | -
phosphatidylglycerol phosphate phosphatase (n-C16:0) | H2O + Phosphatidylglycerophosphate (dihexadecanoyl, n-C16:0) -> Phosphatidylglycerol (dihexadecanoyl, n-C16:0) + phosphate | cytosol | 3.1.3.27 | ERR1203949.contigs.RAST.CDS.3528 | -
Phosphatidylglycerol synthase (n-C16:1) | CDP-1,2-dihexadec-9-enoylglycerol + Glycerol 3-phosphate -> CMP + H+ + Phosphatidylglycerophosphate (dihexadec-9-enoyl, n-C16:1) | cytosol | 2.7.8.5 | ERR1203949.contigs.RAST.CDS.3526 | -
phosphatidylglycerol phosphate phosphatase (n-C16:1) | H2O + Phosphatidylglycerophosphate (dihexadec-9-enoyl, n-C16:1) -> Phosphatidylglycerol (dihexadec-9-enoyl, n-C16:1) + phosphate | cytosol | 3.1.3.27 | ERR1203949.contigs.RAST.CDS.3528 | -
Phosphatidylglycerol synthase (n-C18:0) | CDP-1,2-dioctadecanoylglycerol + Glycerol 3-phosphate -> CMP + H+ + Phosphatidylglycerophosphate (dioctadecanoyl, n-C18:0) | cytosol | 2.7.8.5 | ERR1203949.contigs.RAST.CDS.3526 | -
phosphatidylglycerol phosphate phosphatase (n-C18:0) | H2O + Phosphatidylglycerophosphate (dioctadecanoyl, n-C18:0) -> Phosphatidylglycerol (dioctadecanoyl, n-C18:0) + phosphate | cytosol | 3.1.3.27 | ERR1203949.contigs.RAST.CDS.3528 | -
Phosphatidylglycerol synthase (n-C18:1) | CDP-1,2-dioctadec-11-enoylglycerol + Glycerol 3-phosphate -> CMP + H+ + Phosphatidylglycerophosphate (dioctadec-11-enoyl, n-C18:1) | cytosol | 2.7.8.5 | ERR1203949.contigs.RAST.CDS.3526 | -
phosphatidylglycerol phosphate phosphatase (n-C18:1) | H2O + Phosphatidylglycerophosphate (dioctadec-11-enoyl, n-C18:1) -> Phosphatidylglycerol (dioctadec-11-enoyl, n-C18:1) + phosphate | cytosol | 3.1.3.27 | ERR1203949.contigs.RAST.CDS.3528 | -
anteisopentadecanoyl-CDPdiacylglycerolsn-glycerol-3-phosphate 3-phosphatidyltransferase | CDP-1,2-dianteisopentadecanoylglycerol (12-methyl-tetradecanoyl, anteiso-C15) + Glycerol 3-phosphate -> CMP + H+ + Phosphatidylglycerophosphate (12-methyl-tetradecanoyl, anteiso-C15) | cytosol | 2.7.8.5 | ERR1203949.contigs.RAST.CDS.3526 | -
anteisopentadecanoyl-Phosphatidylglycerophosphate phosphohydrolase | H2O + Phosphatidylglycerophosphate (12-methyl-tetradecanoyl, anteiso-C15) -> Phosphatidylglycerol (12-methyl-tetradecanoyl, anteiso-C15) + phosphate | cytosol | 3.1.3.27 | ERR1203949.contigs.RAST.CDS.3528 | -
isotetradecanoyl-CDPdiacylglycerolsn-glycerol-3-phosphate 3-phosphatidyltransferase | CDP-1,2-diisotetradecanoylglycerol (12-methyl-tridecanoyl, iso-C14) + Glycerol 3-phosphate -> CMP + H+ + Phosphatidylglycerophosphate (12-methyltridecanoyl, iso-C14) | cytosol | 2.7.8.5 | ERR1203949.contigs.RAST.CDS.3526 | -
isotetradecanoyl-Phosphatidylglycerophosphate phosphohydrolase | H2O + Phosphatidylglycerophosphate (12-methyltridecanoyl, iso-C14) -> Phosphatidylglycerol (12-methyltridecanoyl, iso-C14) + phosphate | cytosol | 3.1.3.27 | ERR1203949.contigs.RAST.CDS.3528 | -
isopentadecanoyl-CDPdiacylglycerolsn-glycerol-3-phosphate 3-phosphatidyltransferase | CDP-1,2-diisopentadecanoylglycerol (13-methyl-tetradecanoyl, iso-C15) + Glycerol 3-phosphate -> CMP + H+ + Phosphatidylglycerophosphate (13-methyltetradecanoyl, iso-C15) | cytosol | 2.7.8.5 | ERR1203949.contigs.RAST.CDS.3526 | -
isopentadecanoyl-Phosphatidylglycerophosphate phosphohydrolase | H2O + Phosphatidylglycerophosphate (13-methyltetradecanoyl, iso-C15) -> Phosphatidylglycerol (13-methyltetradecanoyl, iso-C15) + phosphate | cytosol | 3.1.3.27 | ERR1203949.contigs.RAST.CDS.3528 | -
isohexadecanoyl-CDPdiacylglycerolsn-glycerol-3-phosphate 3-phosphatidyltransferase | CDP-1,2-diisohexadecanoylglycerol (14-methyl-pentadecanoyl, iso-C16) + Glycerol 3-phosphate -> CMP + H+ + Phosphatidylglycerophosphate (14-methylpentadecanoyl, iso-C16) | cytosol | 2.7.8.5 | ERR1203949.contigs.RAST.CDS.3526 | -
isohexadecanoyl-Phosphatidylglycerophosphate phosphohydrolase | H2O + Phosphatidylglycerophosphate (14-methylpentadecanoyl, iso-C16) -> Phosphatidylglycerol (14-methylpentadecanoyl, iso-C16) + phosphate | cytosol | 3.1.3.27 | ERR1203949.contigs.RAST.CDS.3528 | -
Phosphatidylserine syntase (n-C14:0) | CDP-1,2-ditetradecanoylglycerol + L-serine -> CMP + H+ + phosphatidylserine (ditetradecanoyl, n-C14:0) | cytosol | 2.7.8.8 | ERR1203949.contigs.RAST.CDS.2571 | -
Phosphatidylserine decarboxylase (n-C14:0) | H+ + phosphatidylserine (ditetradecanoyl, n-C14:0) -> CO2 + phosphatidylethanolamine (ditetradecanoyl, n-C14:0) | cytosol | 4.1.1.65 | ERR1203949.contigs.RAST.CDS.2572 | -
stearoyl-1-acylglycerol-3-phosphate O-acyltransferase | 1-octadecanoyl-sn-glycerol 3-phosphate + Stearoyl-CoA (n-C18:0CoA) -> CoA + 1,2-dioctadecanoyl-sn-glycerol 3-phosphate | cytosol | 2.3.1.51 | ERR1203949.contigs.RAST.CDS.3383 | -
CDP-diacylglycerol synthetase (n-C18:0) | CTP + H+ + 1,2-dioctadecanoyl-sn-glycerol 3-phosphate -> CDP-1,2-dioctadecanoylglycerol + Diphosphate | cytosol | 2.7.7.41 | ERR1203949.contigs.RAST.CDS.4160 | -
Phosphatidylserine syntase (n-C18:0) | CDP-1,2-dioctadecanoylglycerol + L-serine -> CMP + H+ + phosphatidylserine (dioctadecanoyl, n-C18:0) | cytosol | 2.7.8.8 | ERR1203949.contigs.RAST.CDS.2571 | -
Phosphatidylserine decarboxylase (n-C18:0) | H+ + phosphatidylserine (dioctadecanoyl, n-C18:0) -> CO2 + phosphatidylethanolamine (dioctadecanoyl, n-C18:0) | cytosol | 4.1.1.65 | ERR1203949.contigs.RAST.CDS.2572 | -
palmitoyl-1-acylglycerol-3-phosphate O-acyltransferase | 1-hexadecanoyl-sn-glycerol 3-phosphate + Palmitoyl-CoA (n-C16:0CoA) -> CoA + 1,2-dihexadecanoyl-sn-glycerol 3-phosphate | cytosol | 2.3.1.51 | ERR1203949.contigs.RAST.CDS.3383 | -
CDP-diacylglycerol synthetase (n-C16:0) | CTP + H+ + 1,2-dihexadecanoyl-sn-glycerol 3-phosphate -> CDP-1,2-dihexadecanoylglycerol + Diphosphate | cytosol | 2.7.7.41 | ERR1203949.contigs.RAST.CDS.4160 | -
Phosphatidylserine syntase (n-C16:0) | CDP-1,2-dihexadecanoylglycerol + L-serine -> CMP + H+ + phosphatidylserine (dihexadecanoyl, n-C16:0) | cytosol | 2.7.8.8 | ERR1203949.contigs.RAST.CDS.2571 | -
Phosphatidylserine decarboxylase (n-C16:0) | H+ + phosphatidylserine (dihexadecanoyl, n-C16:0) -> CO2 + phosphatidylethanolamine (dihexadecanoyl, n-C16:0) | cytosol | 4.1.1.65 | ERR1203949.contigs.RAST.CDS.2572 | -
isotetradecanoyl-1-acylglycerol-3-phosphate O-acyltransferase | 1-isotetradecanoyl-sn-glycerol 3-phosphate (12-methyl-tridecanoyl, iso-C14) + fa1coa,Iso-C14:0 CoA Isotetradecanoyl-CoA -> CoA + H+ + 1,2-diisotetradecanoyl-sn-glycerol 3-phosphate (12-methyl-tridecanoyl, iso-C14) | cytosol | 2.3.1.51 | ERR1203949.contigs.RAST.CDS.3383 | -
isotetradecanoyl-phosphatidate cytidylyltransferase | CTP + H+ + 1,2-diisotetradecanoyl-sn-glycerol 3-phosphate (12-methyl-tridecanoyl, iso-C14) -> CDP-1,2-diisotetradecanoylglycerol (12-methyl-tridecanoyl, iso-C14) + Diphosphate | cytosol | 2.7.7.41 | ERR1203949.contigs.RAST.CDS.4160 | -
isotetradecanoyl-CDPdiacylglycerol-serine O-phosphatidyltransferase | CDP-1,2-diisotetradecanoylglycerol (12-methyl-tridecanoyl, iso-C14) + L-serine -> CMP + H+ + Phosphatidylserine (12-methyl-tridecanoyl, iso-C14) | cytosol | 2.7.8.8 | ERR1203949.contigs.RAST.CDS.2571 | -
isotetradecanoyl-phosphatidylserine decarboxylase | H+ + Phosphatidylserine (12-methyl-tridecanoyl, iso-C14) -> CO2 + Phosphatidylethanolamine (12-methyl-tridecanoyl, iso-C14) | cytosol | 4.1.1.65 | ERR1203949.contigs.RAST.CDS.2572 | -
isopentadecanoyl-1-acylglycerol-3-phosphate O-acyltransferase | 1-isopentadecanoyl-sn-glycerol 3-phosphate (13-methyl-tetradecanoyl, iso-C15) + fa3coa,Iso-C15:0 CoA Isopentadecanoyl-CoA -> CoA + H+ + 1,2-diisopentadecanoyl-sn-glycerol 3-phosphate (13-methyl-tetradecanoyl, iso-C15) | cytosol | 2.3.1.51 | ERR1203949.contigs.RAST.CDS.3383 | -
isopentadecanoyl-phosphatidate cytidylyltransferase | CTP + H+ + 1,2-diisopentadecanoyl-sn-glycerol 3-phosphate (13-methyl-tetradecanoyl, iso-C15) -> CDP-1,2-diisopentadecanoylglycerol (13-methyl-tetradecanoyl, iso-C15) + Diphosphate | cytosol | 2.7.7.41 | ERR1203949.contigs.RAST.CDS.4160 | -
isopentadecanoyl-CDPdiacylglycerol-serine O-phosphatidyltransferase | CDP-1,2-diisopentadecanoylglycerol (13-methyl-tetradecanoyl, iso-C15) + L-serine -> CMP + H+ + Phosphatidylserine (13-methyl-tetradecanoyl, iso-C15) | cytosol | 2.7.8.8 | ERR1203949.contigs.RAST.CDS.2571 | -
isopentadecanoyl-phosphatidylserine decarboxylase | H+ + Phosphatidylserine (13-methyl-tetradecanoyl, iso-C15) -> CO2 + Phosphatidylethanolamine (13-methyl-tetradecanoyl, iso-C15) | cytosol | 4.1.1.65 | ERR1203949.contigs.RAST.CDS.2572 | -
isohexadecanoyl-1-acylglycerol-3-phosphate O-acyltransferase | 1-isohexadecanoyl-sn-glycerol 3-phosphate (14-methyl-pentadecanoyl, iso-C16) + fa6coa,Iso-C16:0 CoA Isohexadecanoyl-CoA -> CoA + H+ + 1,2-diisohexadecanoyl-sn-glycerol 3-phosphate (14-methyl-pentadecanoyl, iso-C16) | cytosol | 2.3.1.51 | ERR1203949.contigs.RAST.CDS.3383 | -
isohexadecanoyl-phosphatidate cytidylyltransferase | CTP + H+ + 1,2-diisohexadecanoyl-sn-glycerol 3-phosphate (14-methyl-pentadecanoyl, iso-C16) -> CDP-1,2-diisohexadecanoylglycerol (14-methyl-pentadecanoyl, iso-C16) + Diphosphate | cytosol | 2.7.7.41 | ERR1203949.contigs.RAST.CDS.4160 | -
isohexadecanoyl-CDPdiacylglycerol-serine O-phosphatidyltransferase | CDP-1,2-diisohexadecanoylglycerol (14-methyl-pentadecanoyl, iso-C16) + L-serine -> CMP + H+ + Phosphatidylserine (14-methyl-pentadecanoyl, iso-C16) | cytosol | 2.7.8.8 | ERR1203949.contigs.RAST.CDS.2571 | -
isohexadecanoyl-phosphatidylserine decarboxylase | H+ + Phosphatidylserine (14-methyl-pentadecanoyl, iso-C16) -> CO2 + Phosphatidylethanolamine (14-methyl-pentadecanoyl, iso-C16) | cytosol | 4.1.1.65 | ERR1203949.contigs.RAST.CDS.2572 | -
anteisopentadecanoyl-1-acylglycerol-3-phosphate O-acyltransferase | 1-anteisopentadecanoyl-sn-glycerol 3-phosphate (12-methyl-tetradecanoyl, anteiso-C15) + fa4coa,Anteiso-C15:0 CoA Anteisopentadecanoyl-CoA -> CoA + H+ + 1,2-dianteisopentadecanoyl-sn-glycerol 3-phosphate (12-methyl-tetradecanoyl, anteiso-C15) | cytosol | 2.3.1.51 | ERR1203949.contigs.RAST.CDS.3383 | -
anteisopentadecanoyl-phosphatidate cytidylyltransferase | CTP + H+ + 1,2-dianteisopentadecanoyl-sn-glycerol 3-phosphate (12-methyl-tetradecanoyl, anteiso-C15) -> CDP-1,2-dianteisopentadecanoylglycerol (12-methyl-tetradecanoyl, anteiso-C15) + Diphosphate | cytosol | 2.7.7.41 | ERR1203949.contigs.RAST.CDS.4160 | -
anteisopentadecanoyl-CDPdiacylglycerol-serine O-phosphatidyltransferase | CDP-1,2-dianteisopentadecanoylglycerol (12-methyl-tetradecanoyl, anteiso-C15) + L-serine -> CMP + H+ + Phosphatidylserine (12-methyl-tetradecanoyl, anteiso-C15) | cytosol | 2.7.8.8 | ERR1203949.contigs.RAST.CDS.2571 | -
anteisopentadecanoyl-phosphatidylserine decarboxylase | H+ + Phosphatidylserine (12-methyl-tetradecanoyl, anteiso-C15) -> CO2 + Phosphatidylethanolamine (12-methyl-tetradecanoyl, anteiso-C15) | cytosol | 4.1.1.65 | ERR1203949.contigs.RAST.CDS.2572 | -
CDP-diacylglycerol synthetase (n-C12:0) | CTP + H+ + 1,2-didodecanoyl-sn-glycerol 3-phosphate -> CDP-1,2-didodecanoylglycerol + Diphosphate | cytosol | 2.7.7.41 | ERR1203949.contigs.RAST.CDS.4160 | -
Phosphatidylserine syntase (n-C12:0) | CDP-1,2-didodecanoylglycerol + L-serine -> CMP + H+ + phosphatidylserine (didodecanoyl, n-C12:0) | cytosol | 2.7.8.8 | ERR1203949.contigs.RAST.CDS.2571 | -
Phosphatidylserine decarboxylase (n-C12:0) | H+ + phosphatidylserine (didodecanoyl, n-C12:0) -> CO2 + phosphatidylethanolamine (didodecanoyl, n-C12:0) | cytosol | 4.1.1.65 | ERR1203949.contigs.RAST.CDS.2572 | -
1-tetradecanoyl-sn-glycerol 3-phosphate O-acyltransferase (n-C14:0) | 1-tetradecanoyl-sn-glycerol 3-phosphate + Myristoyl-ACP (n-C14:0ACP) -> acyl carrier protein + 1,2-ditetradecanoyl-sn-glycerol 3-phosphate | cytosol | 2.3.1.51 | ERR1203949.contigs.RAST.CDS.3383 | -
1-tetradec-7-enoyl-sn-glycerol 3-phosphate O-acyltransferase (n-C14:1) | 1-tetradec-7-enoyl-sn-glycerol 3-phosphate + cis-tetradec-7-enoyl-[acyl-carrier protein] (n-C14:1) -> acyl carrier protein + 1,2-ditetradec-7-enoyl-sn-glycerol 3-phosphate | cytosol | 2.3.1.51 | ERR1203949.contigs.RAST.CDS.3383 | -
CDP-diacylglycerol synthetase (n-C14:1) | CTP + H+ + 1,2-ditetradec-7-enoyl-sn-glycerol 3-phosphate -> CDP-1,2-ditetradec-7-enoylglycerol + Diphosphate | cytosol | 2.7.7.41 | ERR1203949.contigs.RAST.CDS.4160 | -
Phosphatidylserine syntase (n-C14:1) | CDP-1,2-ditetradec-7-enoylglycerol + L-serine -> CMP + H+ + phosphatidylserine (ditetradec-7-enoyl, n-C14:1) | cytosol | 2.7.8.8 | ERR1203949.contigs.RAST.CDS.2571 | -
Phosphatidylserine decarboxylase (n-C14:1) | H+ + phosphatidylserine (ditetradec-7-enoyl, n-C14:1) -> CO2 + phosphatidylethanolamine (ditetradec-7-enoyl, n-C14:1) | cytosol | 4.1.1.65 | ERR1203949.contigs.RAST.CDS.2572 | -
1-hexadecanoyl-sn-glycerol 3-phosphate O-acyltransferase (n-C16:0) | 1-hexadecanoyl-sn-glycerol 3-phosphate + Palmitoyl-ACP (n-C16:0ACP) -> acyl carrier protein + 1,2-dihexadecanoyl-sn-glycerol 3-phosphate | cytosol | 2.3.1.51 | ERR1203949.contigs.RAST.CDS.3383 | -
1-hexadec-7-enoyl-sn-glycerol 3-phosphate O-acyltransferase (n-C16:1) | 1-hexadec-9-enoyl-sn-glycerol 3-phosphate + cis-hexadec-9-enoyl-[acyl-carrier protein] (n-C16:1) -> acyl carrier protein + 1,2-dihexadec-9-enoyl-sn-glycerol 3-phosphate | cytosol | 2.3.1.51 | ERR1203949.contigs.RAST.CDS.3383 | -
CDP-diacylglycerol synthetase (n-C16:1) | CTP + H+ + 1,2-dihexadec-9-enoyl-sn-glycerol 3-phosphate -> CDP-1,2-dihexadec-9-enoylglycerol + Diphosphate | cytosol | 2.7.7.41 | ERR1203949.contigs.RAST.CDS.4160 | -
Phosphatidylserine syntase (n-C16:1) | CDP-1,2-dihexadec-9-enoylglycerol + L-serine -> CMP + H+ + phosphatidylserine (dihexadec-9-enoyl, n-C16:1) | cytosol | 2.7.8.8 | ERR1203949.contigs.RAST.CDS.2571 | -
Phosphatidylserine decarboxylase (n-C16:1) | H+ + phosphatidylserine (dihexadec-9-enoyl, n-C16:1) -> CO2 + phosphatidylethanolamine (dihexadec-9enoyl, n-C16:1) | cytosol | 4.1.1.65 | ERR1203949.contigs.RAST.CDS.2572 | -
1-octadecanoyl-sn-glycerol 3-phosphate O-acyltransferase (n-C18:0) | 1-octadecanoyl-sn-glycerol 3-phosphate + Octadecanoyl-ACP (n-C18:0ACP) -> acyl carrier protein + 1,2-dioctadecanoyl-sn-glycerol 3-phosphate | cytosol | 2.3.1.51 | ERR1203949.contigs.RAST.CDS.3383 | -
1-octadec-7-enoyl-sn-glycerol 3-phosphate O-acyltransferase (n-C18:1) | 1-octadec-11-enoyl-sn-glycerol 3-phosphate + cis-octadec-11-enoyl-[acyl-carrier protein] (n-C18:1) -> acyl carrier protein + 1,2-dioctadec-11-enoyl-sn-glycerol 3-phosphate | cytosol | 2.3.1.51 | ERR1203949.contigs.RAST.CDS.3383 | -
CDP-diacylglycerol synthetase (n-C18:1) | CTP + H+ + 1,2-dioctadec-11-enoyl-sn-glycerol 3-phosphate -> CDP-1,2-dioctadec-11-enoylglycerol + Diphosphate | cytosol | 2.7.7.41 | ERR1203949.contigs.RAST.CDS.4160 | -
Phosphatidylserine syntase (n-C18:1) | CDP-1,2-dioctadec-11-enoylglycerol + L-serine -> CMP + H+ + phosphatidylserine (dioctadec-11-enoyl, n-C18:1) | cytosol | 2.7.8.8 | ERR1203949.contigs.RAST.CDS.2571 | -
Phosphatidylserine decarboxylase (n-C18:1) | H+ + phosphatidylserine (dioctadec-11-enoyl, n-C18:1) -> CO2 + phosphatidylethanolamine (dioctadec-11-enoyl, n-C18:1) | cytosol | 4.1.1.65 | ERR1203949.contigs.RAST.CDS.2572 | -
Glycerophosphodiester Phosphodiesterase (Glycerophosphocholine) | sn-Glycero-3-phosphocholine + H2O -> Choline + Glycerol 3-phosphate + H+ | cytosol | 3.1.4.2, 3.1.4.46 | ERR1203949.contigs.RAST.CDS.4636 or ERR1203949.contigs.RAST.CDS.4303 or ERR1203949.contigs.RAST.CDS.1628 | -
Glycerophosphodiester phosphodiesterase (Glycerophosphoethanolamine) | sn-Glycero-3-phosphoethanolamine + H2O -> Ethanolamine + Glycerol 3-phosphate + H+ | cytosol | 3.1.4.46 | ERR1203949.contigs.RAST.CDS.1628 or ERR1203949.contigs.RAST.CDS.4303 or ERR1203949.contigs.RAST.CDS.4636 | -
Glycerophosphodiester phosphodiesterase (Glycerophosphoglycerol) | Glycerophosphoglycerol + H2O -> Glycerol 3-phosphate + Glycerol + H+ | cytosol | 3.1.4.46 | ERR1203949.contigs.RAST.CDS.1628 or ERR1203949.contigs.RAST.CDS.4303 or ERR1203949.contigs.RAST.CDS.4636 | -

Subsystem: Glycerophospholipid metabolism